# Synpo
Organism: Rattus norvegicus (translated from human by orthology)
Evidence: text mining, prediction, high-throughput screens or automatic expansion of pathway diagrams; not curated as such by hand
Identifier: A0A8I6AKF5

Text-mined or predicted regulation:
1. Cdk2 acts on Synpo [NetworKIN; PMID 17570479]
2. Csnk2a2 acts on Synpo [NetworKIN; PMID 17570479]
3. D4A5V8 acts on Synpo [NetworKIN; PMID 17570479]
4. Gsk3b acts on Synpo [NetworKIN; PMID 17570479]
5. Transcription factors without a cited paper, each regulates transcription of Synpo: A0A0A0MY02, A0A8I6AMA1, A0A8I6GBK7, A6I0N3, A6IUK8, Klf6, Nfkb1, Nfkb2, Rxra, Twist1, Zfp1007l1, Zfp273l-ps1 [ReMap, DoRothEA confidence D]; A0A8I5ZMQ8, Egr1, Esr1, Foxa1, Foxp1, Gata3, Hnf4a, Tfap2c [PAZAR, DoRothEA confidence D]; Epas1, Zbtb7a [ARACNe-GTEx, ReMap, DoRothEA confidence C]; Esrra, Nfic [HOCOMOCO, ReMap, DoRothEA confidence C]; Fos [ENCODE-proximal, JASPAR, PAZAR, DoRothEA confidence C]; Rela [HOCOMOCO, JASPAR, ReMap, DoRothEA confidence C]; Zfp263 [PAZAR, ReMap, DoRothEA confidence B]